# Pantothenate and CoA biosynthesis - Loa loa (eye worm)
KEGG pathway loa00770
Organism: Loa loa (eye worm) (Eukaryotes > Animals > other Ecdysozoa > Nematodes)
The steps and any description are KEGG's general ones. This genome's genes are matched to them by orthology.
Class: Metabolism > Metabolism of cofactors and vitamins

Coenzyme A biosynthesis, pantothenate => CoA (module M00120, complete in this genome)
Step 1: Pantothenate => D-4'-Phosphopantothenate. ATP + Pantothenate <=> ADP + D-4'-Phosphopantothenate (R03018, EC 2.7.1.33). Catalysed by type II pantothenate kinase: LOAG_06143.
Step 2: D-4'-Phosphopantothenate => (R)-4'-Phosphopantothenoyl-L-cysteine. ATP + D-4'-Phosphopantothenate + L-Cysteine <=> AMP + Diphosphate + (R)-4'-Phosphopantothenoyl-L-cysteine (R04230, EC 6.3.2.51). Catalysed by phosphopantothenate---cysteine ligase (ATP): LOAG_01280.
Step 3: (R)-4'-Phosphopantothenoyl-L-cysteine => Pantetheine 4'-phosphate. (R)-4'-Phosphopantothenoyl-L-cysteine <=> Pantetheine 4'-phosphate + CO2 (R03269, EC 4.1.1.36). Catalysed by phosphopantothenoylcysteine decarboxylase: LOAG_02248.
Step 4: Pantetheine 4'-phosphate <=> Dephospho-CoA. ATP + Pantetheine 4'-phosphate <=> Diphosphate + Dephospho-CoA (R03035, EC 2.7.7.3). Catalysed by phosphopantetheine adenylyltransferase / dephospho-CoA kinase: LOAG_08818.
Step 5: Dephospho-CoA => CoA. ATP + Dephospho-CoA <=> ADP + CoA (R00130, EC 2.7.1.24). Catalysed by phosphopantetheine adenylyltransferase / dephospho-CoA kinase: LOAG_08818.

Further reactions
- L-Valine <=> 3-Methyl-2-oxobutanoic acid. L-Valine + 2-Oxoglutarate <=> 3-Methyl-2-oxobutanoic acid + L-Glutamate (R01214, EC 2.6.1.42). Catalysed by branched-chain amino acid aminotransferase: LOAG_04874.
- 3-Aminopropanal => beta-Alanine. 3-Aminopropanal + NAD+ + H2O <=> beta-Alanine + NADH + H+ (R00904, EC 1.2.1.3). Catalysed by aldehyde dehydrogenase (NAD+): LOAG_07638.
- Pantetheine 4'-phosphate <=> Dephospho-CoA. Dephospho-CoA + H2O <=> Pantetheine 4'-phosphate + AMP (R03036, EC 3.6.1.9). Catalysed by ectonucleotide pyrophosphatase/phosphodiesterase family member 1/3: LOAG_00717, LOAG_05060, LOAG_18903.
- CoA + Apo-[acyl-carrier protein] => Acyl-carrier protein + Adenosine 3',5'-bisphosphate. CoA + Apo-[acyl-carrier protein] <=> Adenosine 3',5'-bisphosphate + Acyl-carrier protein (R01625, EC 2.7.8.-). Catalysed by 4'-phosphopantetheinyl transferase: LOAG_05557.
- Pantetheine => Pantetheine 4'-phosphate. ATP + Pantetheine <=> ADP + Pantetheine 4'-phosphate (R02971, EC 2.7.1.33). Catalysed by type II pantothenate kinase: LOAG_06143.
- N-((R)-Pantothenoyl)-L-cysteine => (R)-4'-Phosphopantothenoyl-L-cysteine. ATP + N-((R)-Pantothenoyl)-L-cysteine <=> ADP + (R)-4'-Phosphopantothenoyl-L-cysteine (R04391, EC 2.7.1.33). Catalysed by type II pantothenate kinase: LOAG_06143.

Compounds on the reference map, across all species
CoA; Pyruvate; L-Aspartate; Adenosine 3',5'-bisphosphate; L-Cysteine; beta-Alanine; Uracil; 3-Methyl-2-oxobutanoic acid; L-Valine; Acyl-carrier protein; 5,6-Dihydrouracil; (R)-Pantoate; Spermine; Pantetheine; Pantothenate; Dephospho-CoA; 2-Dehydropantoate; (R)-4-Dehydropantoate; (R)-3,3-Dimethylmalate; Pantetheine 4'-phosphate; 3-Ureidopropionate; D-4'-Phosphopantothenate; Apo-[acyl-carrier protein]; N-((R)-Pantothenoyl)-L-cysteine; (R)-2,3-Dihydroxy-3-methylbutanoate; (R)-4'-Phosphopantothenoyl-L-cysteine; 3-Aminopropanal; Pantothenol; (S)-2-Acetolactate; (R)-4-Phosphopantoate

Modules complete in this genome
- Coenzyme A biosynthesis, pantothenate => CoA (M00120)

Related pathways
- Glycolysis / Gluconeogenesis; Pyrimidine metabolism; Alanine, aspartate and glutamate metabolism; Cysteine and methionine metabolism; Arginine and proline metabolism; beta-Alanine metabolism; Propanoate metabolism
